# Protein modification > phosphorylation > TKL protein kinase superfamily > protein kinase (PERK)

Organism: Physcomitrium patens
Source: MapMan bin assignment (MapMan store resource 542)

Genes assigned to this bin (5):
pp3c10_15500v3.1 pp3c12_24120v3.1 pp3c15_5330v3.1 pp3c4_1480v3.1 pp3c8_22340v3.1

Identifier: 18.4.1.22
Parent bin: Protein modification > phosphorylation > TKL protein kinase superfamily
